UMP biosynthesis via salvage pathway in Opisthorchis viverrini

Class: Pyrimidine metabolism. Proteins placed by automatic annotation (unreviewed entries).

Sub-pathway: UMP from uridine
Step 1 of 1: uridine/cytidine kinase (EC 2.7.1.48). Genes: T265_12514 (A0A075A3C1), X801_06240 (A0A1S8WU25)
  uridine + ATP = UMP + ADP + H(+) [RHEA:16825]
  cytidine + ATP = CMP + ADP + H(+) [RHEA:24674]
Step 1 of 1: uridine/cytidine kinase (EC 2.7.1.48). Genes: T265_04764 (A0A075AG46)
  cytidine + ATP = CMP + ADP + H(+) [RHEA:24674]
  uridine + ATP = UMP + ADP + H(+) [RHEA:16825]

Not placed at a step:
Other members. Genes: X801_00715 (A0A1S8X9K8)
